AMP biosynthesis via salvage pathway in Campylobacter hyointestinalis subsp. hyointestinalis

Class: Purine metabolism. Proteins placed by automatic annotation (unreviewed entries).

Sub-pathway: AMP from ADP
Step 1 of 1: adenylate kinase (EC 2.7.4.3). Genes: adk (ERS686654_00608, A0A9W5ANM9)
  AMP + ATP = 2 ADP [RHEA:12973]

Sub-pathway: AMP from adenine
Step 1 of 1: adenine phosphoribosyltransferase (EC 2.4.2.7). Genes: apt (ERS686654_00580, A0A0S4RJ93)
  AMP + diphosphate = 5-phospho-alpha-D-ribose 1-diphosphate + adenine [RHEA:16609]
